Organism: Triticum aestivum
Source: MapMan bin assignment (PLAZA 5.0)

Genes assigned to this bin (7):
- LOC123063561 (syntaxin-61)
- LOC123063563 (syntaxin-61)
- LOC123072693 (syntaxin-61)
- LOC123080873 (syntaxin-61)
- LOC123086591 (syntaxin-61)
- LOC123094615 (syntaxin-61)
- LOC123096411 (syntaxin-61)

MapMan bin: Vesicle trafficking > post-Golgi trafficking > target membrane fusion > membrane fusion complexes > Qc-type SNARE components > SYP6-group component
Identifier: 22.3.5.1.4.2
Parent bin: Vesicle trafficking > post-Golgi trafficking > target membrane fusion > membrane fusion complexes > Qc-type SNARE components
